Organism: Homo sapiens
Evidence: text mining, prediction, high-throughput screens or automatic expansion of pathway diagrams; not curated as such by hand

Text-mined or predicted regulation:
- Signalling regulators without a cited paper, each acts on [this gene product]: HGS [Li2012]
- ELF1 (ETS-related transcription factor Elf-1) induces transcription of [this gene product] [ExTRI, ReMap, DoRothEA confidence D; PMID 15645134]
- FOSB+JUN complex induces transcription of [this gene product] [ExTRI; PMID 10906142]
- FOSB+JUNB complex induces transcription of [this gene product] [ExTRI; PMID 10906142]
- FOSB+JUND complex induces transcription of [this gene product] [ExTRI; PMID 10906142]
- FOSL1+JUN complex induces transcription of [this gene product] [ExTRI; PMID 10906142]
- FOSL1+JUNB complex induces transcription of [this gene product] [ExTRI; PMID 10906142]
- FOSL1+JUND complex induces transcription of [this gene product] [ExTRI; PMID 10906142]
- FOSL2+JUN complex induces transcription of [this gene product] [ExTRI; PMID 10906142]
- FOSL2+JUNB complex induces transcription of [this gene product] [ExTRI; PMID 10906142]
- FOSL2+JUND complex induces transcription of [this gene product] [ExTRI; PMID 10906142]
- FOS+JUN complex induces transcription of [this gene product] [ExTRI; PMID 10906142]
- FOS+JUNB complex induces transcription of [this gene product] [ExTRI; PMID 10906142]
- FOS+JUND complex induces transcription of [this gene product] [ExTRI; PMID 10906142]
- HOXA1 (Homeobox protein Hox-A1) induces transcription of [this gene product] [GEREDB; PMID 17213808]
- JUN complex induces transcription of [this gene product] [ExTRI; PMID 10906142]
- JUNB complex induces transcription of [this gene product] [ExTRI; PMID 10906142]
- JUNB+JUND complex induces transcription of [this gene product] [ExTRI; PMID 10906142]
- JUND complex induces transcription of [this gene product] [ExTRI; PMID 10906142]
- JUN+JUNB complex induces transcription of [this gene product] [ExTRI; PMID 10906142]
- JUN+JUND complex induces transcription of [this gene product] [ExTRI; PMID 10906142]
- Transcription factors without a cited paper, each regulates transcription of [this gene product]: BACH2, BMAL1, CXXC4, ELF5, KMT2A, MBD1, MEF2A, MXI1, NFYA, SP2, TCF3, TFAP4, ZBTB33, ZEB1, ZNF384 [ReMap, DoRothEA confidence D]; CEBPA, SPI1 [ARACNe-GTEx, PAZAR, DoRothEA confidence D]; CTCF, E2F1, ETS1, FOS, FOXA1, FOXP1, GATA2, GATA3, HNF4A, RUNX1, SOX2, TFAP2C, VDR [PAZAR, DoRothEA confidence D]; ESR1 [JASPAR, PAZAR, DoRothEA confidence C]; NRF1, RAD21 [ENCODE-proximal]; SRF [ARACNe-GTEx, ReMap, DoRothEA confidence C]; STAT1 [HOCOMOCO, PAZAR, ReMap, DoRothEA confidence B]
- Phosphorylation at Tyr7 by BCR [REACH; PMID 22726438]; ABL1 [REACH; PMID 22726438]
- Phosphorylation at Tyr160 by EGF [BEL-Large-Corpus; PMID 17081983]
- Phosphorylation at Tyr209 by FGFR2 [RLIMS-P; PMID 23420874]; BCR [REACH; PMID 23181695]; EGF [BEL-Large-Corpus; PMID 17081983]

Target: GRB2
Identifier: P62993
Protein name: Growth factor receptor-bound protein 2